Organism: Zoysia japonica ssp. nagirizaki
Source: MapMan bin assignment (PLAZA 5.0)

Genes assigned to this bin (3):
- Zjn_sc00012.1.g02990.1.sm.mkhc
- Zjn_sc00027.1.g03290.1.am.mkhc
- Zjn_sc00049.1.g00650.1.am.mkhc

MapMan bin: Chromatin organisation > histone chaperone activities > histone chaperone (NAP)
Identifier: 12.2.6
Parent bin: Chromatin organisation > histone chaperone activities
